AGORA2 Staphylococcus xylosus DMB3 Bh1: Plant polysaccharide degradation
Organism: Staphylococcus xylosus DMB3 Bh1
5 reactions and 3 genes.

1. arabinotriose arabinosidase (ARABASE3e), EC 3.2.1.55
   Arabinotriose + 2 Water -> 3 L-arabinose  (extracellular space)
   Genes: g.245259.CDS.551

2. a-galactosidase (stachyose) (STYSGH), EC 3.2.1.22
   Water + Stachyose <-> D-Galactose + Raffinose  (cytosol)
   Genes: g.245259.CDS.2273

3. Raffinose galactohydrolase (RAFGH), EC 3.2.1.22
   Water + Raffinose -> D-Galactose + Sucrose  (cytosol)
   Genes: g.245259.CDS.2273

4. raffinose hydrolyzing enzyme (RAFH), EC 3.2.1.26
   Water + Raffinose -> D-Fructose + Melibiose  (cytosol)
   Genes: g.245259.CDS.570

5. a-galactosidase (melibiose) (GALS3), EC 3.2.1.22
   Water + Melibiose -> D-Galactose + D-glucose  (cytosol)
   Genes: g.245259.CDS.2273

Genes: g.245259.CDS.551, g.245259.CDS.2273, g.245259.CDS.570